# Carbohydrate metabolism > nucleotide sugar biosynthesis > UDP-D-glucuronic acid biosynthesis

Organism: Brachypodium distachyon
Source: MapMan bin assignment (PLAZA 5.0)

Carbohydrate metabolism > nucleotide sugar biosynthesis > UDP-D-glucuronic acid biosynthesis > UDP-D-glucose 6-dehydrogenase (3):
- LOC100833535 (UDP-glucose 6-dehydrogenase 4)
- LOC100840467 (UDP-glucose 6-dehydrogenase 4)
- LOC100841376 (UDP-glucose 6-dehydrogenase 4)

Carbohydrate metabolism > nucleotide sugar biosynthesis > UDP-D-glucuronic acid biosynthesis > myo-inositol oxidation pathway (MIOP) (3):
- LOC100842424 (probable inositol oxygenase)
- Bradi3g01894
- LOC100845164 (UDP-sugar pyrophosphorylase)

Identifier: 3.13.3
Parent bin: Carbohydrate metabolism > nucleotide sugar biosynthesis
Child terms with annotated genes: Carbohydrate metabolism > nucleotide sugar biosynthesis > UDP-D-glucuronic acid biosynthesis > UDP-D-glucose 6-dehydrogenase (3); Carbohydrate metabolism > nucleotide sugar biosynthesis > UDP-D-glucuronic acid biosynthesis > myo-inositol oxidation pathway (MIOP) (3)
